Cholesterol biosynthesis in Bactrocera dorsalis

Class: Steroid biosynthesis. Proteins placed by automatic annotation (unreviewed entries).

Member: diphosphomevalonate decarboxylase (EC 4.1.1.33). Genes: LOC105224988 (A0A6I9UZX8)
  (R)-5-diphosphomevalonate + ATP = isopentenyl diphosphate + ADP + CO2 + phosphate [RHEA:23732]
